2-deoxy-D-ribose 1-phosphate degradation in Salinicoccus sediminis

Class: Carbohydrate degradation. Proteins placed by automatic annotation (unreviewed entries).

Sub-pathway: D-glyceraldehyde 3-phosphate and acetaldehyde from 2-deoxy-alpha-D-ribose 1-phosphate
Step 2 of 2: deoxyribose-phosphate aldolase (EC 4.1.2.4). Genes: deoC (WN59_01135, A0A0M2SS48)
  2-deoxy-D-ribose 5-phosphate = D-glyceraldehyde 3-phosphate + acetaldehyde [RHEA:12821]
